Organism: Bordetella genomosp. 2. Proteins placed by automatic annotation (unreviewed entries).

Sub-pathway: L-seryl-tRNA(Sec) from L-serine and tRNA(Sec)
Step 1 of 1: serine--tRNA ligase (EC 6.1.1.11). Genes: serS (CAL24_05070, A0A261VZ73)
  tRNA(Ser) + L-serine + ATP = L-seryl-tRNA(Ser) + AMP + diphosphate + H(+) [RHEA:12292]
  tRNA(Sec) + L-serine + ATP = L-seryl-tRNA(Sec) + AMP + diphosphate + H(+) [RHEA:42580]

Pathway: selenocysteinyl-tRNA(Sec) biosynthesis (aminoacyl-trna biosynthesis) in Bordetella genomosp. 2.
